A KEGG organism pathway
Organism: Medicago truncatula (barrel medic) (Eukaryotes > Plants > Eudicots > Pea family)
Projected from a reference pathway through KEGG orthologs, so not all of it need apply to this organism.

Interactions and regulation (reference wiring, genes placed by orthology)
* 11419692 [iscS] activates 25486951 [TST].
* 25486951 [TST] activates 11429995 [MOCS3].
* 11420450 [CTU1] activates 25499016 [CTU2].
* 11419692 [iscS] activates 11429995 [MOCS3].
* 25500967 [URM1] activates 11429995 [MOCS3].
* 11407912 [MOCS2B]/25501037 [MOCS2B] binds 11429995 [MOCS3] and 11415211 [MOCS2A].

Genes
* 11419692: cysteine desulfurase, mitochondrial [K04487; EC 2.8.1.7]
* 25486951: thiosulfate/3-mercaptopyruvate sulfurtransferase 2 [K01011; EC 2.8.1.1, 2.8.1.2]
* 25500967: ubiquitin-related modifier 1 homolog 2 [K12161]
* 11429995: adenylyltransferase and sulfurtransferase MOCS3 [K11996; EC 2.7.7.80, 2.8.1.11]
* 11420450: cytoplasmic tRNA 2-thiolation protein 1 [K14168; EC 2.7.7.-]
* 25499016: cytoplasmic tRNA 2-thiolation protein 2 [K14169]
* 11415211: molybdopterin synthase sulfur carrier subunit [K21232]
* 11407912: molybdopterin synthase catalytic subunit [K03635; EC 2.8.1.12]
* 25501037: molybdopterin synthase catalytic subunit [K03635; EC 2.8.1.12]
* 25486865: GTP 3',8-cyclase, mitochondrial [K03639; EC 4.1.99.22]
* 11418720: cyclic pyranopterin monophosphate synthase, mitochondrial [K03637; EC 4.6.1.17]
* 25485657: cyclic pyranopterin monophosphate synthase, mitochondrial [K03637; EC 4.6.1.17]

This pathway is Sulfur relay system - Medicago truncatula (barrel medic).
KEGG pathway mtr04122
Class: Genetic Information Processing > Folding, sorting and degradation

Ubiquitin and ubiquitin-like proteins (Ubls) are signalling messengers that control many cellular functions, such as cell proliferation, apoptosis, and DNA repair. It is suggested that Ub-protein modification evolved from prokaryotic sulfurtransfer systems. Molybdenum cofactor (Moco) and thiamin are sulfur-containing cofactors whose biosynthesis includes a key sulfur transfer step that uses unique sulfur carrier proteins, MoaD and ThiS. Ubiquitin, MoaD, and ThiS are all structurally related proteins whose C-termini are activated through adenylation by homologous E1-like enzymes. s2T biosynthesis may share similar chemistry with Moco and thiamin synthesis. In Saccharomyces cerevisiae, Urm1 and Uba4 function as part of a ubl protein conjugation system, though they have sequence homology to bacterial sulfur-transfer enzymes and the ability to function in sulfur transfer.
